MapMan bin: Carbohydrate metabolism > starch metabolism > degradation > hydrolysis and phosphorolysis > starch-debranching activities > pullulanase (PU1)
Species: Actinidia chinensis
Database: MapMan bin assignment (PLAZA 5.0)
Identifier: 3.2.3.3.2.2
Parent bin: Carbohydrate metabolism > starch metabolism > degradation > hydrolysis and phosphorolysis > starch-debranching activities

Genes assigned to this bin (1):
- Actinidia35775
